Organism: Talaromyces stipitatus ATCC 10500. Proteins placed by automatic annotation (unreviewed entries).

Other members. Genes: TSTA_056570 (B8MRJ9), TSTA_057210 (B8MRR9)

Pathway: protein neddylation (protein modification) in Talaromyces stipitatus ATCC 10500.
